L-proline degradation into L-glutamate in Parabacteroides gordonii MS-1 = DSM 23371

Class: Amino-acid degradation. Proteins placed by automatic annotation (unreviewed entries).

Sub-pathway: L-glutamate from L-proline
Step 2 of 2: L-glutamate gamma-semialdehyde dehydrogenase (EC 1.2.1.88). Genes: HMPREF1536_00647 (A0A0F5JPC4)
  L-glutamate 5-semialdehyde + NAD(+) + H2O = L-glutamate + NADH + 2 H(+) [RHEA:30235]
